A KEGG organism pathway
Organism: Clostridium isatidis (Prokaryotes > Bacteria > Clostridia > Clostridium)
The steps and any description are KEGG's general ones. This genome's genes are matched to them by orthology.

## Interactions and regulation (reference wiring, genes placed by orthology)
  beta-Lactam antibiotics inhibits BEN51_03225 [mrcA] and BEN51_11060 [mrdA].
  beta-Lactam antibiotics indirectly activates BEN51_03710 [oppA] group (BEN51_03710 [oppA], BEN51_11830 [oppA], BEN51_12485 [oppA], BEN51_03690 [oppB], BEN51_12480 [oppB], BEN51_03695 [oppC], BEN51_12475 [oppC], BEN51_03700 [oppD], BEN51_12470 [oppD], BEN51_03705 [oppF], BEN51_12465 [oppF]).
  BEN51_03710 [oppA] group indirectly activates BEN51_09580 [nagZ].

## Genes
  BEN51_09580: beta-hexosaminidase [K01207; EC 3.2.1.52]
  BEN51_03710: peptide ABC transporter substrate-binding protein [K15580]
  BEN51_11830: hypothetical protein [K15580]
  BEN51_12485: ABC transporter substrate-binding protein [K15580]
  BEN51_03690: peptide ABC transporter permease [K15581]
  BEN51_12480: peptide ABC transporter permease [K15581]
  BEN51_03695: diguanylate cyclase [K15582]
  BEN51_12475: peptide ABC transporter permease [K15582]
  BEN51_03700: peptide ABC transporter ATP-binding protein [K15583]
  BEN51_12470: peptide ABC transporter ATP-binding protein [K15583]
  BEN51_03705: peptide ABC transporter ATP-binding protein [K10823]
  BEN51_12465: peptide ABC transporter ATP-binding protein [K10823]
  BEN51_03225: peptidase [K05366; EC 2.4.99.28, 3.4.16.4]
  BEN51_11060: penicillin-binding protein [K05515; EC 3.4.16.4]

The pathway described above: beta-Lactam resistance - Clostridium isatidis
KEGG pathway cia01501
Class: Human Diseases > Drug resistance: antimicrobial

The beta-lactam antibiotics are the most widely used group of antibiotics, which exert their effect by interfering with the structural crosslinking of peptidoglycans in bacterial cell walls. Over the past decades, a rapid increase in the number of beta-lactam-resistant clinical isolates is observed. Bacterial resistance to beta-lactam antibiotics can be achieved by any of the following strategies: producing inactivating enzymes called beta-lactamases, altering the beta-lactam targets of penicillin-binding proteins (PBPs), reducing transport of beta-lactams into the periplasmic space via changes in porins, and using the mechanisms for exclusion of beta-lactams by way of efflux pumps. Resistance may result from intrinsic properties of organisms, through gene mutations, and through plasmid- and transposon-specified genes.
